Organism: Paramecium tetraurelia. Proteins placed by automatic annotation (unreviewed entries).

Member: 3-hydroxyisobutyrate dehydrogenase (EC 1.1.1.31). Genes: GSPATT00034582001 (A0C2T7), GSPATT00035541001 (A0C6J5)
  3-hydroxy-2-methylpropanoate + NAD(+) = 2-methyl-3-oxopropanoate + NADH + H(+) [RHEA:17681]

Pathway: L-valine degradation (amino-acid degradation) in Paramecium tetraurelia.
